A KEGG organism pathway
Organism: Seohaeicola saemankumensis ac14
Projected from a reference pathway through KEGG orthologs, so not all of it need apply to this organism.
Only part of this genome's gene assignments is listed here.

Reaction sequence 1 (genes listed for only part of it)
Step 1: D-Fructose 6-phosphate => D-Glucosamine 6-phosphate. Reaction R00768.
Step 2: D-Glucosamine 6-phosphate <=> alpha-D-Glucosamine 1-phosphate. Reaction R02060.
Step 3: alpha-D-Glucosamine 1-phosphate => N-Acetyl-alpha-D-glucosamine 1-phosphate. Acetyl-CoA + alpha-D-Glucosamine 1-phosphate <=> CoA + N-Acetyl-alpha-D-glucosamine 1-phosphate (R05332, EC 2.3.1.157). Catalysed by bifunctional UDP-N-acetylglucosamine pyrophosphorylase / glucosamine-1-phosphate N-acetyltransferase: glmU (ABWH93_02955).
Step 4: N-Acetyl-alpha-D-glucosamine 1-phosphate => UDP-N-acetyl-alpha-D-glucosamine. UTP + N-Acetyl-alpha-D-glucosamine 1-phosphate <=> Diphosphate + UDP-N-acetyl-alpha-D-glucosamine (R00416, EC 2.7.7.23). Catalysed by bifunctional UDP-N-acetylglucosamine pyrophosphorylase / glucosamine-1-phosphate N-acetyltransferase: glmU.
Step 5: UDP-N-acetyl-alpha-D-glucosamine => UDP-N-acetyl-3-(1-carboxyvinyl)-D-glucosamine. Phosphoenolpyruvate + UDP-N-acetyl-alpha-D-glucosamine <=> UDP-N-acetyl-3-(1-carboxyvinyl)-D-glucosamine + Orthophosphate (R00660, EC 2.5.1.7). Catalysed by UDP-N-acetylglucosamine 1-carboxyvinyltransferase: murA (ABWH93_18110).
Step 6: UDP-N-acetyl-3-(1-carboxyvinyl)-D-glucosamine => UDP-N-acetylmuramate. Reaction R03191 or R03192.

Further reactions
UDP-glucose <=> UDP-alpha-D-galactose (R00291, EC 5.1.3.2). Catalysed by UDP-glucose 4-epimerase: galE (ABWH93_15650).

This pathway is Amino sugar and nucleotide sugar metabolism - Seohaeicola saemankumensis ac14.
KEGG pathway ssak00520
Class: Metabolism > Glycan biosynthesis and metabolism

Modules complete in this genome
UDP-GlcNAc biosynthesis, prokaryotes, Fru-6P => UDP-GlcNAc (M00909)
UDP-MurNAc biosynthesis, Fru-6P => UDP-MurNAc (M00995)
